A KEGG organism pathway
Organism: Acidaminococcus fermentans (Prokaryotes > Bacteria > other Bacillota > Acidaminococcus)
Genes are placed on KEGG's reference pathway by orthology. The organism may not use every step.

Genes
  Acfer_1239: hydroxymethylbutenyl pyrophosphate reductase [K02945]
  Acfer_1382: ribosomal protein S2 [K02967]
  Acfer_1923: ribosomal protein S3 [K02982]
  Acfer_1903: ribosomal protein S4 [K02986]
  Acfer_1912: ribosomal protein S5 [K02988]
  Acfer_0038: ribosomal protein S6 [K02990]
  Acfer_1933: ribosomal protein S7 [K02992]
  Acfer_1915: ribosomal protein S8 [K02994]
  Acfer_0487: ribosomal protein S9 [K02996]
  Acfer_1930: ribosomal protein S10 [K02946]
  Acfer_1904: 30S ribosomal protein S11 [K02948]
  Acfer_1934: ribosomal protein S12 [K02950]
  Acfer_1905: 30S ribosomal protein S13 [K02952]
  Acfer_1916: ribosomal protein S14 [K02954]
  Acfer_0668: ribosomal protein S15 [K02956]
  Acfer_0467: ribosomal protein S16 [K02959]
  Acfer_1920: 30S ribosomal protein S17 [K02961]
  Acfer_0040: ribosomal protein S18 [K02963]
  Acfer_1925: ribosomal protein S19 [K02965]
  Acfer_1351: ribosomal protein S20 [K02968]
  Acfer_0713: ribosomal protein S21 [K02970]
  Acfer_0261: ribosomal protein L1 [K02863]
  Acfer_1926: ribosomal protein L2 [K02886]
  Acfer_1929: 50S ribosomal protein L3 [K02906]
  Acfer_1928: ribosomal protein L4/L1e [K02926]
  Acfer_1917: ribosomal protein L5 [K02931]
  Acfer_1914: ribosomal protein L6 [K02933]
  Acfer_0263: ribosomal protein L7/L12 [K02935]
  Acfer_0043: ribosomal protein L9 [K02939]
  Acfer_0262: ribosomal protein L10 [K02864]
  Acfer_0260: ribosomal protein L11 [K02867]
  Acfer_0486: ribosomal protein L13 [K02871]
  Acfer_1919: ribosomal protein L14 [K02874]
  Acfer_1910: ribosomal protein L15 [K02876]
  Acfer_1922: ribosomal protein L16 [K02878]
  Acfer_1901: ribosomal protein L17 [K02879]
  Acfer_1913: ribosomal protein L18 [K02881]
  Acfer_0472: ribosomal protein L19 [K02884]
  Acfer_0666: ribosomal protein L20 [K02887]
  Acfer_0339: ribosomal protein L21 [K02888]
  Acfer_1924: ribosomal protein L22 [K02890]
  Acfer_1927: Ribosomal protein L25/L23 [K02892]
  Acfer_1918: ribosomal protein L24 [K02895]
  Acfer_0341: ribosomal protein L27 [K02899]
  Acfer_0457: ribosomal protein L28 [K02902]
  Acfer_1921: ribosomal protein L29 [K02904]
  Acfer_1911: ribosomal protein L30 [K02907]
  Acfer_0419: ribosomal protein L31 [K02909]
  Acfer_1398: ribosomal protein L32 [K02911]
  Acfer_0257: ribosomal protein L33 [K02913]
  Acfer_2082: ribosomal protein L34 [K02914]
  Acfer_0665: ribosomal protein L35 [K02916]
  Acfer_1906: ribosomal protein L36 [K02919]
  Acfer_1935: ribosomal protein L7Ae/L30e/S12e/Gadd45 [K07590]
  Acfer_R0001: 16S ribosomal RNA [K01977]
  Acfer_R0078: 16S ribosomal RNA [K01977]
  Acfer_R0005: 16S ribosomal RNA [K01977]
  Acfer_R0063: 16S ribosomal RNA [K01977]
  Acfer_R0016: 16S ribosomal RNA [K01977]
  Acfer_R0029: 16S ribosomal RNA [K01977]
  Acfer_R0017: 23S ribosomal RNA [K01980]
  Acfer_R0062: 23S ribosomal RNA [K01980]
  Acfer_R0006: 23S ribosomal RNA [K01980]
  Acfer_R0002: 23S ribosomal RNA [K01980]
  Acfer_R0032: 23S ribosomal RNA [K01980]
  Acfer_R0075: 23S ribosomal RNA [K01980]
  Acfer_R0003: 5S ribosomal RNA [K01985]
  Acfer_R0033: 5S ribosomal RNA [K01985]
  Acfer_R0018: 5S ribosomal RNA [K01985]
  Acfer_R0074: 5S ribosomal RNA [K01985]
  Acfer_R0007: 5S ribosomal RNA [K01985]
  Acfer_R0061: 5S ribosomal RNA [K01985]

The pathway described above: Ribosome - Acidaminococcus fermentans
KEGG pathway afn03010
Class: Genetic Information Processing > Translation
